Protein glycosylation in Asticcacaulis biprosthecium C19

Class: Protein modification. Proteins placed by automatic annotation (unreviewed entries).

Other members. Genes: ABI_22690 (F4QNE9)
